Propanoate metabolism - Mucilaginibacter rubeus
KEGG pathway mrub00640
Organism: Mucilaginibacter rubeus (Prokaryotes > Bacteria > Bacteroidota > Mucilaginibacter)
The steps and any description are KEGG's general ones. This genome's genes are matched to them by orthology.
Class: Metabolism > Carbohydrate metabolism

## Reactions
* Oxaloacetate + Propanoyl-CoA <=> 2-Methylcitrate. 2-Methylcitrate + CoA <=> Propanoyl-CoA + Oxaloacetate + H2O (R00931, EC 2.3.3.5). Catalysed by 2-methylcitrate synthase: prpC (DEO27_015905).
* 2-Methylcitrate => (Z)-But-2-ene-1,2,3-tricarboxylate. 2-Methylcitrate <=> (Z)-But-2-ene-1,2,3-tricarboxylate + H2O (R04424, EC 4.2.1.79). Catalysed by 2-methylcitrate dehydratase: DEO27_015900.
* (2S,3R)-3-Hydroxybutane-1,2,3-tricarboxylate <=> Succinate. (2S,3R)-3-Hydroxybutane-1,2,3-tricarboxylate <=> Pyruvate + Succinate (R00409, EC 4.1.3.30). Catalysed by methylisocitrate lyase: prpB (DEO27_015910).
* Propanoyl-CoA <=> Propionyladenylate. Propionyladenylate + CoA <=> AMP + Propanoyl-CoA (R00926, EC 6.2.1.1). Catalysed by acetyl-CoA synthetase: acs (DEO27_023435).
* Propionyladenylate <=> Propanoate. ATP + Propanoate <=> Diphosphate + Propionyladenylate (R01354, EC 6.2.1.1). Catalysed by acetyl-CoA synthetase: acs.
* Thiamin diphosphate + 2-Oxobutanoate => 2-(alpha-Hydroxypropyl)thiamine diphosphate. 2-Oxobutanoate + Thiamin diphosphate <=> 2-(alpha-Hydroxypropyl)thiamine diphosphate + CO2 (R10996, EC 1.2.4.4). Catalysed by 2-oxoisovalerate dehydrogenase E1 component: DEO27_026245.
* 2-(alpha-Hydroxypropyl)thiamine diphosphate + Enzyme N6-(lipoyl)lysine <=> Enzyme N6-(S-propyldihydrolipoyl)lysine + Thiamin diphosphate (R10997, EC 1.2.4.4). Catalysed by 2-oxoisovalerate dehydrogenase E1 component: DEO27_026245.
* Enzyme N6-(dihydrolipoyl)lysine => Enzyme N6-(lipoyl)lysine. Enzyme N6-(dihydrolipoyl)lysine + NAD+ <=> Enzyme N6-(lipoyl)lysine + NADH + H+ (R07618, EC 1.8.1.4). Catalysed by dihydrolipoyl dehydrogenase: lpdA (DEO27_004100), lpdA (DEO27_023130).
* Acetyl-CoA => Malonyl-CoA. ATP + Acetyl-CoA + HCO3- <=> ADP + Orthophosphate + Malonyl-CoA (R00742, EC 6.4.1.2). Catalysed by acetyl-CoA carboxylase, biotin carboxylase subunit: accC (DEO27_026635); acetyl-CoA carboxylase carboxyl transferase subunit alpha: DEO27_019870; acetyl-CoA carboxylase carboxyl transferase subunit beta: DEO27_007125; acetyl-CoA carboxylase biotin carboxyl carrier protein: accB (DEO27_026640).
* Succinate <=> Succinyl-CoA. ATP + Succinate + CoA <=> ADP + Orthophosphate + Succinyl-CoA (R00405, EC 6.2.1.5). Catalysed by succinyl-CoA synthetase alpha subunit: sucD (DEO27_030095); succinyl-CoA synthetase beta subunit: sucC (DEO27_004085).

## Modules complete in this genome
* Methylcitrate cycle (M00982)
